Oxalate degradation in Bradyrhizobium australiense

Class: Metabolic intermediate degradation. Proteins placed by automatic annotation (unreviewed entries).

Sub-pathway: CO(2) and formate from oxalate
Step 1 of 2: formyl-CoA transferase (EC 2.8.3.16). Genes: frc (HCN58_07010, A0A7Y4GP57)
  formyl-CoA + oxalate = oxalyl-CoA + formate [RHEA:16545]
